Polypeptide chain elongation in Terrabacter aerolatus

Class: Protein biosynthesis. Proteins placed by automatic annotation (unreviewed entries).

Other members. Genes: efp (TAE01_32500, A0A512D5A1)
